Organism: Melghirimyces algeriensis. Proteins placed by automatic annotation (unreviewed entries).

Member: phosphatidylglycerol--prolipoprotein diacylglyceryl transferase (EC 2.5.1.145). Genes: lgt (SAMN06264849_10545, A0A521D1C9)
  L-cysteinyl-[prolipoprotein] + a 1,2-diacyl-sn-glycero-3-phospho-(1'-sn-glycerol) = an S-1,2-diacyl-sn-glyceryl-L-cysteinyl-[prolipoprotein] + sn-glycerol 1-phosphate + H(+) [RHEA:56712]

Pathway: lipoprotein biosynthesis (diacylglyceryl transfer) (protein modification) in Melghirimyces algeriensis.
